# Vitamin B6 metabolism - Pseudoalteromonas translucida KMM 520
KEGG pathway ptn00750
Organism: Pseudoalteromonas translucida KMM 520 (Prokaryotes > Bacteria > other Gammaproteobacteria > Pseudoalteromonas)
Projected from a reference pathway through KEGG orthologs, so not all of it need apply to this organism.
Class: Metabolism > Metabolism of cofactors and vitamins

Pyridoxal phosphate biosynthesis, erythrose-4P => pyridoxal-P (module M00124, complete in this genome)
(1) D-Erythrose 4-phosphate <=> 4-Phospho-D-erythronate. D-Erythrose 4-phosphate + NAD+ + H2O <=> 4-Phospho-D-erythronate + NADH + H+ (R01825, EC 1.2.1.72). Catalysed by D-erythrose 4-phosphate dehydrogenase: epd (PTRA_a0674).
(2) 4-Phospho-D-erythronate <=> 2-Oxo-3-hydroxy-4-phosphobutanoate. 4-Phospho-D-erythronate + NAD+ <=> 2-Oxo-3-hydroxy-4-phosphobutanoate + NADH + H+ (R04210, EC 1.1.1.290). Catalysed by erythronate-4-phosphate dehydrogenase: pdxB (PTRA_a2549).
(3) 2-Oxo-3-hydroxy-4-phosphobutanoate <=> O-Phospho-4-hydroxy-L-threonine. O-Phospho-4-hydroxy-L-threonine + 2-Oxoglutarate <=> 2-Oxo-3-hydroxy-4-phosphobutanoate + L-Glutamate (R05085, EC 2.6.1.52). Catalysed by phosphoserine aminotransferase: serC (PTRA_a1792).
(4) O-Phospho-4-hydroxy-L-threonine => 2-Amino-3-oxo-4-phosphonooxybutyrate. O-Phospho-4-hydroxy-L-threonine + NAD+ <=> 2-Amino-3-oxo-4-phosphonooxybutyrate + NADH + H+ (R05681, EC 1.1.1.262). Catalysed by 4-hydroxythreonine-4-phosphate dehydrogenase: pdxA (PTRA_a3167).
(5) 2-Amino-3-oxo-4-phosphonooxybutyrate => 3-Amino-2-oxopropyl phosphate. 2-Amino-3-oxo-4-phosphonooxybutyrate <=> 3-Amino-2-oxopropyl phosphate + CO2 (R07406, EC 1.1.1.262). Catalysed by 4-hydroxythreonine-4-phosphate dehydrogenase: pdxA.
(6) 3-Amino-2-oxopropyl phosphate => Pyridoxine phosphate. 3-Amino-2-oxopropyl phosphate + 1-Deoxy-D-xylulose 5-phosphate <=> Pyridoxine phosphate + Orthophosphate + 2 H2O (R05838, EC 2.6.99.2). Catalysed by pyridoxine 5-phosphate synthase: pdxJ (PTRA_a0834).
(7) Pyridoxine phosphate => Pyridoxal phosphate. Pyridoxine phosphate + Oxygen <=> Hydrogen peroxide + Pyridoxal phosphate (R00278, EC 1.4.3.5). Catalysed by pyridoxamine 5'-phosphate oxidase: pdxH (PTRA_a0742).

Further reactions
- O-Phospho-4-hydroxy-L-threonine => 4-Hydroxy-L-threonine. O-Phospho-4-hydroxy-L-threonine + H2O <=> 4-Hydroxy-L-threonine + Orthophosphate (R05086, EC 4.2.3.1). Catalysed by threonine synthase: thrC (PTRA_a2851).
- Pyridoxine <=> Pyridoxal. Pyridoxine + Oxygen <=> Pyridoxal + Hydrogen peroxide (R01711, EC 1.4.3.5). Catalysed by pyridoxamine 5'-phosphate oxidase: pdxH.
- Pyridoxamine phosphate => Pyridoxal phosphate. Pyridoxamine phosphate + H2O + Oxygen <=> Pyridoxal phosphate + Ammonia + Hydrogen peroxide (R00277, EC 1.4.3.5). Catalysed by pyridoxamine 5'-phosphate oxidase: pdxH.
- Pyridoxamine <=> Pyridoxal. Pyridoxamine + H2O + Oxygen <=> Pyridoxal + Ammonia + Hydrogen peroxide (R01710, EC 1.4.3.5). Catalysed by pyridoxamine 5'-phosphate oxidase: pdxH.

Compounds on the reference map, across all species
Pyridoxal phosphate; L-Glutamine; D-Ribose 5-phosphate; D-Glyceraldehyde 3-phosphate; Succinate semialdehyde; Pyridoxal; Glycolaldehyde; D-Erythrose 4-phosphate; Pyridoxine; Pyridoxamine; Pyridoxine phosphate; Pyridoxamine phosphate; 4-Pyridoxate; 4-Pyridoxolactone; 2-(Acetamidomethylene)succinate; 3-Hydroxy-2-methylpyridine-5-carboxylate; 4-Phospho-D-erythronate; 2-(Hydroxymethyl)-4-oxobutanoate; 3-Hydroxy-2-methylpyridine-4,5-dicarboxylate; 2-(Hydroxymethyl)-3-(acetamidomethylene)succinate; 3-Hydroxy-4-hydroxymethyl-2-methylpyridine-5-carboxylate; 2-Methyl-3-hydroxy-5-formylpyridine-4-carboxylate; Isopyridoxal; 5-Pyridoxolactone; 2-Oxo-3-hydroxy-4-phosphobutanoate; O-Phospho-4-hydroxy-L-threonine; 4-Hydroxy-L-threonine; 2-Amino-3-oxo-4-phosphonooxybutyrate; 3-Amino-2-oxopropyl phosphate

Modules complete in this genome
- Pyridoxal phosphate biosynthesis, erythrose-4P => pyridoxal-P (M00124)

Related pathways
- Glycolysis / Gluconeogenesis; Pentose phosphate pathway; Glyoxylate and dicarboxylate metabolism; Butanoate metabolism; Thiamine metabolism
